# Propanoate metabolism - Ferroplasma sp. BR_04
KEGG pathway feo00640
Organism: Ferroplasma sp. BR_04 (Prokaryotes > Archaea > Thermoplasmatota > Thermoplasmatales)
Genes are placed on KEGG's reference pathway by orthology. The organism may not use every step.
Only part of this genome's gene assignments is listed here.
Class: Metabolism > Carbohydrate metabolism

[Reactions]
- (2S,3R)-3-Hydroxybutane-1,2,3-tricarboxylate <=> Succinate. (2S,3R)-3-Hydroxybutane-1,2,3-tricarboxylate <=> Pyruvate + Succinate (R00409, EC 4.1.3.30). Catalysed by methylisocitrate lyase: prpB (RE471_07505).
- Propanoyl-CoA <=> Propionyladenylate. Propionyladenylate + CoA <=> AMP + Propanoyl-CoA (R00926, EC 6.2.1.1). Catalysed by acetyl-CoA synthetase: acs (RE471_02660), acs (RE471_07670).
- Propionyladenylate <=> Propanoate. ATP + Propanoate <=> Diphosphate + Propionyladenylate (R01354, EC 6.2.1.1). Catalysed by acetyl-CoA synthetase: acs.
- Enzyme N6-(dihydrolipoyl)lysine => Enzyme N6-(lipoyl)lysine. Enzyme N6-(dihydrolipoyl)lysine + NAD+ <=> Enzyme N6-(lipoyl)lysine + NADH + H+ (R07618, EC 1.8.1.4). Catalysed by dihydrolipoyl dehydrogenase: lpdA (RE471_01085).
- Succinate <=> Succinyl-CoA. ATP + Succinate + CoA <=> ADP + Orthophosphate + Succinyl-CoA (R00405, EC 6.2.1.5). Catalysed by succinyl-CoA synthetase alpha subunit: sucD (RE471_05705); succinyl-CoA synthetase beta subunit: sucC (RE471_05710).
